Carbohydrate-active enzymes of one genome, by CAZy family (locus or protein name [GenBank protein]).
Glycoside Hydrolases (GH) in 26 proteins; GlycosylTransferases (GT) in 42 proteins; Polysaccharide Lyases (PL) in 1 proteins; Carbohydrate Esterases (CE) in 11 proteins; Auxiliary Activitys (AA) in 2 proteins; Carbohydrate-Binding Modules (CBM) in 14 proteins

GH4
  FOC13_10505 (CelF) [QHA60691.1]
GH8
  FOC13_23405 [QHA63060.1]
GH13
  FOC13_19460 (AmyS) [QHA62348.1]
  FOC13_05750 (TreC) [QHA59864.1]
  FOC13_16300 (MalL) [QHA61758.1]
  FOC13_03265 [QHA59429.1]
  FOC13_07075 [QHA60098.1]
GH18
  FOC13_18080 [QHA62092.1]
GH18+CBM2
  FOC13_07005 [QHA60084.1]
GH23
  FOC13_00775 [QHA58976.1]
GH25
  FOC13_06540 [QHA59998.1]
  FOC13_22805 [QHA62952.1]
  FOC13_19675 [QHA62389.1]
GH32
  FOC13_05050 (ScrB) [QHA59755.1]
GH73
  FOC13_00270 [QHA58888.1]
GH113
  FOC13_20475 [QHA62538.1]
GH126
  FOC13_10435 [QHA60677.1]
GH170
  FOC13_04720 [QHA59694.1]
  FOC13_04890 [QHA59726.1]
  FOC13_04860 [QHA59720.1]
GHnc
  FOC13_26640 [QHA63628.1]
GT1
  FOC13_23570 [QHA63090.1]
  FOC13_26110 [QHA63532.1]
GT2
  FOC13_03030 [QHA59384.1]
  FOC13_25240 [QHA63387.1]
  FOC13_03010 [QHA59380.1]
  FOC13_09380 [QHA60479.1]
  FOC13_01180 [QHA59040.1]
  FOC13_00815 (fragment) [QHA58981.1]
  FOC13_09405 [QHA60483.1]
GT2+GT2
  FOC13_21780 [QHA62768.1]
  FOC13_19315 [QHA62322.1]
  FOC13_06460 [QHA59982.1]
  FOC13_21790 [QHA62770.1]
  FOC13_21805 [QHA62773.1]
  FOC13_06440 [QHA63741.1]
GT4
  FOC13_12615 [QHA61060.1]
  FOC13_10180 (fragment) [QHA60630.1]
  FOC13_10165 [QHA60627.1]
  FOC13_01460 (BshA) [QHA59090.1]
  FOC13_10160 [QHA60626.1]
  FOC13_09440 [QHA60490.1]
GT4+GT4
  FOC13_10185 [QHA60631.1]
GT5
  FOC13_12120 (GlgA) [QHA63766.1]
GT26
  FOC13_09445 [QHA60491.1]
  FOC13_22495 [QHA62897.1]
GT28
  FOC13_15125 (MurG) [QHA61537.1]
  FOC13_06420 [QHA59977.1]
  FOC13_17135 (MurG) [QHA63795.1]
GT35
  FOC13_12125 (GlgP) [QHA60969.1]
GT51
  FOC13_03660 [QHA59500.1]
  FOC13_09670 [QHA60533.1]
  FOC13_06180 [QHA59947.1]
  FOC13_24910 [QHA63330.1]
  FOC13_01865 [QHA59165.1]
  FOC13_01390 [QHA59076.1]
GT102
  FOC13_25235 [QHA63386.1]
GT119
  FOC13_17130 (SpovE) [QHA61912.1]
  FOC13_16635 [QHA61822.1]
  FOC13_15585 [QHA61622.1]
GT121
  FOC13_01185 [QHA59041.1]
GTnc
  FOC13_19335 (fragment) [QHA62326.1]
  FOC13_00805 [QHA58979.1]
PLnc
  FOC13_10190 [QHA60632.1]
CE4
  FOC13_00185 [QHA58874.1]
  FOC13_17660 [QHA62013.1]
  FOC13_22165 [QHA62839.1]
  FOC13_18875 (PdaB) [QHA62240.1]
  FOC13_10530 [QHA60696.1]
  FOC13_08285 (PdaB) [QHA60285.1]
  FOC13_06810 (PdaA) [QHA60048.1]
  FOC13_26680 [QHA63635.1]
  FOC13_26615 [QHA63623.1]
CE9
  FOC13_16090 (NagA) [QHA63786.1]
CE14
  FOC13_01465 (Bshb1) [QHA59091.1]
AA10
  FOC13_22700 [QHA62933.1]
AA10+CBM5
  FOC13_22850 [QHA62960.1]
CBM34+GH13
  FOC13_16305 [QHA61759.1]
CBM41+CBM48+GH13
  FOC13_23155 (PulA) [QHA63819.1]
CBM48+GH13
  FOC13_12105 (GlgB) [QHA60966.1]
CBM50
  FOC13_01740 [QHA59142.1]
  FOC13_14275 (ExsA) [QHA61376.1]
  FOC13_14115 (SpoviD) [QHA61346.1]
CBM50+CBM50
  FOC13_17900 [QHA62058.1]
CBM50+CBM50+GH18
  FOC13_18925 [QHA62250.1]
CBM68+CBM48+GH13
  FOC13_12900 (PulA) [QHA61115.1]
CBM92
  FOC13_20645 [QHA62570.1]

The entry described above is Bacillus anthracis FDAARGOS_705.